Carbohydrate metabolism > oligosaccharide metabolism > galactinol synthase
Eragrostis curvula, MapMan bin assignment (PLAZA 5.0)

Identifier: 3.4.1
Parent bin: Carbohydrate metabolism > oligosaccharide metabolism

Genes assigned to this bin (4):
EJB05_10476, EJB05_06869, EJB05_09501, EJB05_09515
